One subsystem of Path2Models BMID000000141600, a genome-scale metabolic model of Pyrobaculum aerophilum (strain ATCC 51768 / IM2 / DSM 7523 / JCM 9630 / NBRC 100827): 18 reactions and 13 genes.
The model assigns no subsystems; reactions are grouped by the KEGG pathway of their KEGG reaction, so a group may be only a fragment of its pathway. Arrows are two-way because the pipeline did not curate directions.

reaction | equation | compartment | EC | gene rule | PMID
D-fructose-1,6-bisphosphate D-glyceraldehyde-3-phosphate-lyase (glycerone-phosphate-forming) | D-fructofuranose 1,6-bisphosphate(4-) <-> D-glyceraldehyde 3-phosphate + glycerone phosphate | intracellular | 4.1.2.13 | fbp | -
D-glyceraldehyde-3-phosphate aldose-ketose-isomerase | glycerone phosphate <-> D-glyceraldehyde 3-phosphate | intracellular | 5.3.1.1 | tpiA | -
D-glyceraldehyde-3-phosphate:NAD+ oxidoreductase (phosphorylating) | H(+) + NADH(2-) + 3-phosphonato-D-glyceroyl phosphate(4-) <-> D-glyceraldehyde 3-phosphate + NAD(+) + phosphate | intracellular | 1.2.1.12, 1.2.1.13, 1.2.1.59 | PAE_RS05695 | -
D-glyceraldehyde-3-phosphate:NADP+ oxidoreductase (phosphorylating) | H(+) + 3-phosphonato-D-glyceroyl phosphate(4-) + NADPH <-> NADP(+) + D-glyceraldehyde 3-phosphate + phosphate | intracellular | 1.2.1.13, 1.2.1.59 | PAE_RS05695 | -
Sedoheptulose-7-phosphate:D-glyceraldehyde-3-phosphate glycolaldehyde transferase | sedoheptulose 7-phosphate(2-) + D-glyceraldehyde 3-phosphate <-> D-xylulose 5-phosphate(2-) + D-ribose 5-phosphate | intracellular | 2.2.1.1 | PAE_RS06300 or PAE_RS06305 | -
D-ribose-5-phosphate aldose-ketose-isomerase | D-ribulose 5-phosphate(2-) <-> D-ribose 5-phosphate | intracellular | 5.3.1.20, 5.3.1.6 | rpiA | -
D-Fructose 6-phosphate:D-glyceraldehyde-3-phosphate glycolaldehyde transferase | D-xylulose 5-phosphate(2-) + D-erythrose 4-phosphate(2-) <-> D-glyceraldehyde 3-phosphate + beta-D-fructofuranose 6-phosphate(2-) | intracellular | 2.2.1.1 | PAE_RS06300 or PAE_RS06305 | -
D-Fructose-1,6-bisphosphate 1-phosphohydrolase | H2O + D-fructofuranose 1,6-bisphosphate(4-) <-> beta-D-fructofuranose 6-phosphate(2-) + phosphate | intracellular | 3.1.3.11 | fbp | -
(S)-malate:NADP+ oxidoreductase | H(+) + oxaloacetate + NADPH <-> NADP(+) + (S)-malate | intracellular | 1.1.1.299, 1.1.1.82 | mdh | -
(S)-malate:NAD+ oxidoreductase | H(+) + NADH(2-) + oxaloacetate <-> NAD(+) + (S)-malate | intracellular | 1.1.1.299, 1.1.1.37, 1.1.1.38 | mdh | -
(S)-malate:NAD+ oxidoreductase (decarboxylating) | NAD(+) + (S)-malate <-> NADH(2-) + CO(2) + pyruvate | intracellular | 1.1.1.38, 1.1.1.39, 1.1.1.40, 4.1.1.3 | PAE_RS05520 | -
phosphate:oxaloacetate carboxy-lyase (adding phosphate;phosphoenolpyruvate-forming) | H(+) + oxaloacetate + phosphate <-> CO(2) + H2O + phosphoenolpyruvate | intracellular | 4.1.1.31 | ppcA | -
ATP:oxaloacetate carboxy-lyase (transphosphorylating;phosphoenolpyruvate-forming) | CO(2) + ADP + phosphoenolpyruvate <-> ATP + oxaloacetate | intracellular | 4.1.1.49 | ppcA | -
L-Aspartate:2-oxoglutarate aminotransferase | oxaloacetate + L-glutamate <-> 2-oxoglutarate + L-aspartate(1-) | intracellular | 2.6.1.1 | PAE_RS06410 or PAE_RS07470 | -
L-Alanine:2-oxoglutarate aminotransferase | pyruvate + L-glutamate <-> 2-oxoglutarate + L-alanine zwitterion | intracellular | 2.6.1.2 | PAE_RS06410 or PAE_RS07470 | -
ATP:pyruvate,phosphate phosphotransferase | pyruvate + ATP + phosphate <-> H(+) + diphosphate(3-) + AMP + phosphoenolpyruvate | intracellular | 2.7.9.1 | ppdK | -
Sedoheptulose 1,7-bisphosphate D-glyceraldehyde-3-phosphate-lyase | D-erythrose 4-phosphate(2-) + glycerone phosphate <-> sedoheptulose 1,7-bisphosphate(4-) | intracellular | 4.1.2.-, 4.1.2.13 | fbp | -
ATP:3-phospho-D-glycerate 1-phosphotransferase | 3-phosphonato-D-glyceroyl phosphate(4-) + ADP <-> 3-phospho-D-glycerate + ATP | intracellular | 2.7.2.3 | PAE_RS05700 | -

Genes: fbp, tpiA, PAE_RS05700, PAE_RS05695, mdh, PAE_RS06300, PAE_RS06305, rpiA, PAE_RS06410, PAE_RS07470, ppcA, ppdK, PAE_RS05520

Subsystem: Carbon fixation in photosynthetic organisms